Pathway: Propanoate metabolism - Xenorhabdus taiwanensis
KEGG pathway xta00640
Organism: Xenorhabdus taiwanensis (Prokaryotes > Bacteria > Enterobacteria > Xenorhabdus)
Derived from the reference map by orthology, which does not show that the pathway is active here.
Only part of this genome's gene assignments is listed here.
Class: Metabolism > Carbohydrate metabolism

Reactions
* Propenoyl-CoA <=> 3-Hydroxypropionyl-CoA. 3-Hydroxypropionyl-CoA <=> Propenoyl-CoA + H2O (R03045, EC 4.2.1.17). Catalysed by 3-hydroxyacyl-CoA dehydrogenase / enoyl-CoA hydratase / 3-hydroxybutyryl-CoA epimerase / enoyl-CoA isomerase: fadB (TCT1_29650).
* Oxaloacetate + Propanoyl-CoA <=> 2-Methylcitrate. 2-Methylcitrate + CoA <=> Propanoyl-CoA + Oxaloacetate + H2O (R00931, EC 2.3.3.5). Catalysed by 2-methylcitrate synthase: prpC (TCT1_24030).
* (Z)-But-2-ene-1,2,3-tricarboxylate <=> (2S,3R)-3-Hydroxybutane-1,2,3-tricarboxylate. (2S,3R)-3-Hydroxybutane-1,2,3-tricarboxylate <=> (Z)-But-2-ene-1,2,3-tricarboxylate + H2O (R04425, EC 4.2.1.99). Catalysed by aconitate hydratase 2 / 2-methylisocitrate dehydratase: acnB (TCT1_28200).
* (2S,3R)-3-Hydroxybutane-1,2,3-tricarboxylate <=> Succinate. (2S,3R)-3-Hydroxybutane-1,2,3-tricarboxylate <=> Pyruvate + Succinate (R00409, EC 4.1.3.30). Catalysed by isocitrate/methylisocitrate lyase: aceA (TCT1_30790); methylisocitrate lyase: prpB (TCT1_24020).
* Propanoyl-CoA <=> Propionyladenylate. Propionyladenylate + CoA <=> AMP + Propanoyl-CoA (R00926, EC 6.2.1.1, 6.2.1.17). Catalysed by acetyl-CoA synthetase: acs (TCT1_00390); propionyl-CoA synthetase: prpE (TCT1_24050).
* Propionyladenylate <=> Propanoate. ATP + Propanoate <=> Diphosphate + Propionyladenylate (R01354, EC 6.2.1.1, 6.2.1.17). Catalysed by acetyl-CoA synthetase: acs; propionyl-CoA synthetase: prpE.
* Propanoyl phosphate <=> Propanoyl-CoA. Propanoyl-CoA + Orthophosphate <=> Propanoyl phosphate + CoA (R00921, EC 2.3.1.8). Catalysed by phosphate acetyltransferase: pta (TCT1_24860).
* 2-Oxobutanoate <=> Propanoyl-CoA. 2-Oxobutanoate + CoA <=> Propanoyl-CoA + Formate (R06987, EC 2.3.1.54). Catalysed by formate C-acetyltransferase: pflB (TCT1_12860).
* Enzyme N6-(dihydrolipoyl)lysine => Enzyme N6-(lipoyl)lysine. Enzyme N6-(dihydrolipoyl)lysine + NAD+ <=> Enzyme N6-(lipoyl)lysine + NADH + H+ (R07618, EC 1.8.1.4). Catalysed by dihydrolipoyl dehydrogenase: lpdA (TCT1_28250).
* Propanoate <=> Propanoyl phosphate. ATP + Propanoate <=> ADP + Propanoyl phosphate (R01353, EC 2.7.2.1). Catalysed by acetate kinase: ackA (TCT1_24870).
* Acetyl-CoA => Malonyl-CoA. ATP + Acetyl-CoA + HCO3- <=> ADP + Orthophosphate + Malonyl-CoA (R00742, EC 6.4.1.2). Catalysed by acetyl-CoA carboxylase, biotin carboxylase subunit: accC (TCT1_03470); acetyl-CoA carboxylase carboxyl transferase subunit beta: accD (TCT1_24610).
* Succinate <=> Succinyl-CoA. ATP + Succinate + CoA <=> ADP + Orthophosphate + Succinyl-CoA (R00405, EC 6.2.1.5). Catalysed by succinyl-CoA synthetase alpha subunit: sucD (TCT1_11580); succinyl-CoA synthetase beta subunit: sucC (TCT1_11570).
